Pathway: O-Antigen nucleotide sugar biosynthesis - Micromonospora maris
KEGG pathway vma00541
Organism: Micromonospora maris (Prokaryotes > Bacteria > Actinomycetota > Micromonospora)
Derived from the reference map by orthology, which does not show that the pathway is active here.
Class: Metabolism > Glycan biosynthesis and metabolism

## dTDP-L-Rha biosynthesis, Glc-1P => dTDP-L-Rha (module M00793, complete in this genome)
Step 1: D-Glucose 1-phosphate => dTDP-glucose. dTTP + D-Glucose 1-phosphate <=> Diphosphate + dTDP-glucose (R02328, EC 2.7.7.24). Catalysed by glucose-1-phosphate thymidylyltransferase: VAB18032_22790.
Step 2: dTDP-glucose => dTDP-4-oxo-6-deoxy-D-glucose. dTDP-glucose <=> dTDP-4-oxo-6-deoxy-D-glucose + H2O (R06513, EC 4.2.1.46). Catalysed by dTDP-glucose 4,6-dehydratase: VAB18032_22795, VAB18032_04020.
Step 3: dTDP-4-oxo-6-deoxy-D-glucose <=> dTDP-4-dehydro-beta-L-rhamnose (R06514, EC 5.1.3.13). Catalysed by dTDP-4-dehydrorhamnose 3,5-epimerase: VAB18032_22785.
Step 4: dTDP-4-dehydro-beta-L-rhamnose => dTDP-L-rhamnose. dTDP-L-rhamnose + NADP+ <=> dTDP-4-dehydro-beta-L-rhamnose + NADPH + H+ (R02777, EC 1.1.1.133). Catalysed by dTDP-4-dehydrorhamnose reductase: VAB18032_14795, VAB18032_22800.

## Further reactions
- UDP-N-acetyl-alpha-D-glucosamine => UDP-2-acetamido-2,6-dideoxy-beta-L-arabino-hexos-4-ulose. UDP-N-acetyl-alpha-D-glucosamine <=> UDP-2-acetamido-2,6-dideoxy-beta-L-arabino-hexos-4-ulose + H2O (R09697, EC 4.2.1.115). Catalysed by UDP-N-acetylglucosamine 4,6-dehydratase: VAB18032_13765.
- UDP-glucose => UDP-glucuronate. UDP-glucose + H2O + 2 NAD+ <=> UDP-glucuronate + 2 NADH + 2 H+ (R00286, EC 1.1.1.22). Catalysed by UDPglucose 6-dehydrogenase: VAB18032_09410, VAB18032_13985.
- CDP-3,6-dideoxy-D-glucose <=> CDP-3,6-dideoxy-D-mannose (R04266, EC 5.1.3.10). Catalysed by CDP-paratose 2-epimerase: VAB18032_04800.
- UDP-N-acetyl-alpha-D-glucosamine => UDP-N-acetyl-2-amino-2-deoxy-D-glucuronate. UDP-N-acetyl-alpha-D-glucosamine + 2 NAD+ + H2O <=> UDP-N-acetyl-2-amino-2-deoxy-D-glucuronate + 2 NADH + 2 H+ (R00421, EC 1.1.1.136). Catalysed by UDP-N-acetyl-D-glucosamine dehydrogenase: VAB18032_23590, VAB18032_24775.
- GDP-4-dehydro-6-deoxy-D-mannose => GDP-4-amino-4,6-dideoxy-alpha-D-mannose. GDP-4-amino-4,6-dideoxy-alpha-D-mannose + 2-Oxoglutarate <=> GDP-4-dehydro-6-deoxy-D-mannose + L-Glutamate (R10460, EC 2.6.1.102). Catalysed by perosamine synthetase: VAB18032_22160.
- UDP-N-acetyl-D-mannosamine => UDP-N-acetyl-D-mannosaminouronate. UDP-N-acetyl-D-mannosamine + 2 NAD+ + H2O <=> UDP-N-acetyl-D-mannosaminouronate + 2 NADH + 2 H+ (R03317, EC 1.1.1.336). Catalysed by UDP-N-acetyl-D-mannosaminuronic acid dehydrogenase: VAB18032_15205.
- D-Mannose 1-phosphate <=> GDP-mannose. GTP + D-Mannose 1-phosphate <=> Diphosphate + GDP-mannose (R00885, EC 2.7.7.13). Catalysed by mannose-1-phosphate guanylyltransferase: VAB18032_09445.
- D-Glucose 1-phosphate <=> UDP-glucose. UTP + D-Glucose 1-phosphate <=> Diphosphate + UDP-glucose (R00289, EC 2.7.7.9). Catalysed by UTP--glucose-1-phosphate uridylyltransferase: VAB18032_08275.
- N-Acetyl-alpha-D-glucosamine 1-phosphate => UDP-N-acetyl-alpha-D-glucosamine. UTP + N-Acetyl-alpha-D-glucosamine 1-phosphate <=> Diphosphate + UDP-N-acetyl-alpha-D-glucosamine (R00416, EC 2.7.7.23). Catalysed by bifunctional UDP-N-acetylglucosamine pyrophosphorylase / glucosamine-1-phosphate N-acetyltransferase: VAB18032_08505.

## Other genes on the map
- VAB18032_01810: NAD-dependent epimerase/dehydratase [K01784; EC 5.1.3.2]
- VAB18032_08545: UDP-glucose 4-epimerase [K01784; EC 5.1.3.2]
- VAB18032_05720: nad-dependent epimerase/dehydratase [K01784; EC 5.1.3.2]
- VAB18032_15215: NAD-dependent epimerase/dehydratase [K01784; EC 5.1.3.2]
- VAB18032_09675: mannose-6-phosphate isomerase, class I [K01809; EC 5.3.1.8]
- VAB18032_08750: phosphoglucomutase/phosphomannomutase alpha/beta/alpha domain I [K01840; EC 5.4.2.8]
- VAB18032_09655: phosphomannomutase [K01840; EC 5.4.2.8]

## Modules complete in this genome
- dTDP-L-Rha biosynthesis, Glc-1P => dTDP-L-Rha (M00793)
